L-proline biosynthesis in Alkaliphilus peptidifermentans DSM 18978

Class: Amino-acid biosynthesis. Proteins placed by automatic annotation (unreviewed entries).

Sub-pathway: L-glutamate 5-semialdehyde from L-glutamate
Step 1 of 2: glutamate 5-kinase (EC 2.7.2.11). Genes: proB (SAMN03080606_03523, A0A1G5KJD3)
  L-glutamate + ATP = L-glutamyl 5-phosphate + ADP [RHEA:14877]
Step 2 of 2: glutamate-5-semialdehyde dehydrogenase (EC 1.2.1.41). Genes: proA (SAMN03080606_03522, A0A1G5KJ78)
  L-glutamate 5-semialdehyde + phosphate + NADP(+) = L-glutamyl 5-phosphate + NADPH + H(+) [RHEA:19541]

Sub-pathway: L-proline from L-glutamate 5-semialdehyde
Step 1 of 1: pyrroline-5-carboxylate reductase (EC 1.5.1.2). Genes: proC (SAMN03080606_03524, A0A1G5KL75)
  L-proline + NAD(+) = (S)-1-pyrroline-5-carboxylate + NADH + 2 H(+) [RHEA:14105]
  L-proline + NADP(+) = (S)-1-pyrroline-5-carboxylate + NADPH + 2 H(+) [RHEA:14109]

Not placed at a step:
Other members. Genes: SAMN03080606_03847 (A0A1G5KYP9)
